Organism: Triticum aestivum
Source: MapMan bin assignment (PLAZA 5.0)

Genes assigned to this bin (3):
- LOC123120366 (phosphoglucan phosphatase LSF2, chloroplastic)
- LOC123103172 (phosphoglucan phosphatase LSF2, chloroplastic)
- LOC123111368 (phosphoglucan phosphatase LSF2, chloroplastic)

MapMan bin: Carbohydrate metabolism > starch metabolism > degradation > dephosphorylation > phosphoglucan phosphatase (LSF2)
Identifier: 3.2.3.2.2
Parent bin: Carbohydrate metabolism > starch metabolism > degradation > dephosphorylation
